Ubiquinone biosynthesis in Caulobacter vibrioides NA1000

Class: Cofactor biosynthesis. Proteins placed by automatic annotation (unreviewed entries).

Member: 4-hydroxybenzoate polyprenyltransferase (EC 2.5.1.39). Genes: ubiA (CCNA_03534, A0A0H3CBU3)
  all-trans-octaprenyl diphosphate + 4-hydroxybenzoate = 4-hydroxy-3-(all-trans-octaprenyl)benzoate + diphosphate [RHEA:27782]
Member: 3-demethoxyubiquinol 3-hydroxylase (EC 1.14.99.60). Genes: coq7 (CCNA_02280, A0A0H3C8N7)
  a 5-methoxy-2-methyl-3-(all-trans-polyprenyl)benzene-1,4-diol + AH2 + O2 = a 3-demethylubiquinol + A + H2O [RHEA:50908]
Other members. Genes: CCNA_00106 (A0A0H3C4H9), ubiB (CCNA_03824, A0A0H3CCL8)
